Organism: Vreelandella azerica. Proteins placed by automatic annotation (unreviewed entries).

Sub-pathway: 1-deoxy-D-xylulose 5-phosphate from D-glyceraldehyde 3-phosphate and pyruvate
Step 1 of 1: 1-deoxy-D-xylulose-5-phosphate synthase (EC 2.2.1.7). Genes: dxs (HLB35_14155, A0A7Y3TYJ8)
  D-glyceraldehyde 3-phosphate + pyruvate + H(+) = 1-deoxy-D-xylulose 5-phosphate + CO2 [RHEA:12605]

Pathway: 1-deoxy-D-xylulose 5-phosphate biosynthesis (metabolic intermediate biosynthesis) in Vreelandella azerica.
